Organism: Algoriphagus aquaeductus. Proteins placed by automatic annotation (unreviewed entries).

Sub-pathway: AMP from IMP
Step 1 of 2: adenylosuccinate synthase (EC 6.3.4.4). Genes: purA (CLV31_103381, A0A326RYV7)
  IMP + L-aspartate + GTP = N(6)-(1,2-dicarboxyethyl)-AMP + GDP + phosphate + 2 H(+) [RHEA:15753]
Step 2 of 2: adenylosuccinate lyase (EC 4.3.2.2). Genes: CLV31_10337 (A0A326RWZ3)
  N(6)-(1,2-dicarboxyethyl)-AMP = fumarate + AMP [RHEA:16853]
  (2S)-2-[5-amino-1-(5-phospho-beta-D-ribosyl)imidazole-4-carboxamido]succinate = 5-amino-1-(5-phospho-beta-D-ribosyl)imidazole-4-carboxamide + fumarate [RHEA:23920]

Pathway: AMP biosynthesis via de novo pathway (purine metabolism) in Algoriphagus aquaeductus.
